# Cytoskeleton organisation > microtubular network > microtubule Tubulin heterodimer formation > Augmin gamma-Tubulin Ring Complex recruiting complex > component AUG3

Organism: Physcomitrium patens
Source: MapMan bin assignment (PLAZA 5.0)

Genes assigned to this bin (1):
- LOC112272928 (AUGMIN subunit 3)

Identifier: 20.1.2.2.3
Parent bin: Cytoskeleton organisation > microtubular network > microtubule Tubulin heterodimer formation > Augmin gamma-Tubulin Ring Complex recruiting complex
